Organism: Pseudothauera nasutitermitis. Proteins placed by automatic annotation (unreviewed entries).

Sub-pathway: acetyl-CoA from acetate
Step 1 of 2: acetate kinase (EC 2.7.2.1). Genes: ackA (E6C76_17080, A0A4S4ASV3)
  acetate + ATP = acetyl phosphate + ADP [RHEA:11352]

Pathway: acetyl-CoA biosynthesis (metabolic intermediate biosynthesis) in Pseudothauera nasutitermitis.
